Nitrate reduction (assimilation) in Aeromonas sobria

Class: Nitrogen metabolism. Proteins placed by automatic annotation (unreviewed entries).

Member: nitrite reductase (cytochrome; ammonia-forming) (EC 1.7.2.2). Genes: nrfA (CJP16_10800, A0A2N3IYH2)
  6 Fe(III)-[cytochrome c] + NH4(+) + 2 H2O = 6 Fe(II)-[cytochrome c] + nitrite + 8 H(+) [RHEA:13089]
